Oxidative phosphorylation in Loxosceles rufescens

Class: Energy metabolism. Proteins placed by automatic annotation (unreviewed entries).

Member: cytochrome-c oxidase (EC 7.1.1.9). Genes: COI (C1ITM2)
  4 Fe(II)-[cytochrome c] + O2 + 8 H(+)(in) = 4 Fe(III)-[cytochrome c] + 2 H2O + 4 H(+)(out) [RHEA:11436]
